Pathway: MAPK signaling pathway - Onychostoma macrolepis (part 2 of 2)
KEGG pathway omc04010
Organism: Onychostoma macrolepis (Eukaryotes > Animals > Fishes > Cypriniformes)
Projected from a reference pathway through KEGG orthologs, so not all of it need apply to this organism.

[Genes]
map2k4a (131537043): dual specificity mitogen-activated protein kinase kinase 4a isoform X1 [K04430; EC 2.7.12.2]
gna12a (131537052): guanine nucleotide-binding protein subunit alpha-12a [K04346]
maptb (131537145): microtubule-associated protein tau isoform X1 [K04380]
grb2b (131537364): growth factor receptor-bound protein 2b [K04364]
map3k3 (131537410): mitogen-activated protein kinase kinase kinase 3 isoform X1 [K04421; EC 2.7.11.25]
rac3a (131537430): ras-related C3 botulinum toxin substrate 3a [K07861]
mapk8ip3 (131537454): C-Jun-amino-terminal kinase-interacting protein 3 isoform X1 [K04436]
rras (131537712): ras-related protein R-Ras [K07830]
131537713: insulin [K04526]
cacng1b (131537820): voltage-dependent calcium channel gamma-1 subunit [K04866]
casp3a (131537993): caspase-3a [K02187; EC 3.4.22.56]
131537999: LOW QUALITY PROTEIN: heat shock 70 kDa protein-like [K03283]
pdgfab (131538005): platelet-derived growth factor alpha polypeptide b isoform X1 [K04359]
cacna1aa (131538013): LOW QUALITY PROTEIN: voltage-dependent P/Q-type calcium channel subunit alpha-1A [K04344]
cacng3b (131538056): voltage-dependent calcium channel gamma-3 subunit isoform X1 [K04868]
atf4b (131538058): activating transcription factor 4b [K04374]
cacng2a (131538104): calcium channel, voltage-dependent, gamma subunit 2a [K04867]
vegfab (131538292): vascular endothelial growth factor Ab isoform X1 [K05448]
rapgef2a (131538485): rap guanine nucleotide exchange factor 2 isoform X1 [K08018]
cacna2d4a (131538522): voltage-dependent calcium channel subunit alpha-2/delta-4 [K04861]
cacna2d1a (131538580): voltage-dependent calcium channel subunit alpha-2/delta-1a [K04858]
ptprr (131538661): tyrosine-protein phosphatase non-receptor type 5 isoform X1 [K04458; EC 3.1.3.48]
cacna1c (131538945): voltage-dependent L-type calcium channel subunit alpha-1C isoform X1 [K04850]
dusp16 (131539039): dual specificity protein phosphatase 16 [K04459; EC 3.1.3.16, 3.1.3.48]
mapk12b (131539074): mitogen-activated protein kinase 12b [K04441; EC 2.7.11.24]
mapk11 (131539076): mitogen-activated protein kinase 11 [K04441; EC 2.7.11.24]
fgf23 (131539087): fibroblast growth factor 23 [K22428]
fgf6b (131539090): fibroblast growth factor 6b [K04358]
hgfa (131539107): hepatocyte growth factor a [K05460]
kitlgb (131539279): kit ligand b isoform X1 [K05461]
igf1 (131539332): insulin-like growth factor I [K05459]
prkcba (131539492): protein kinase C, beta a isoform X1 [K19662; EC 2.7.11.13]
braf (131539604): LOW QUALITY PROTEIN: serine/threonine-protein kinase B-raf [K04365; EC 2.7.11.1]
rap1b (131539666): ras-related protein Rap-1b isoform X1 [K07836]
ntf3 (131539675): neurotrophin-3 [K04356]
traf2b (131540102): TNF receptor-associated factor 2 [K03173; EC 2.3.2.27]
131540116: cytosolic phospholipase A2 [K16342; EC 3.1.1.4]
131540135: cytosolic phospholipase A2 [K16342; EC 3.1.1.4]
131540148: cytosolic phospholipase A2 [K16342; EC 3.1.1.4]
fgf5 (131540358): LOW QUALITY PROTEIN: fibroblast growth factor 5 [K04358]
erbb4a (131540395): receptor tyrosine-protein kinase erbB-4 isoform X1 [K05085; EC 2.7.10.1]
traf2a (131540439): TNF receptor-associated factor 2 isoform X1 [K03173; EC 2.3.2.27]
ppp3cca (131540463): protein phosphatase 3, catalytic subunit, gamma isozyme, a isoform X1 [K04348; EC 3.1.3.16]
rasa1a (131540535): ras GTPase-activating protein 1 [K04352]
tek (131540544): tyrosine-protein kinase receptor Tie-2 [K05121; EC 2.7.10.1]
mef2cb (131540585): myocyte enhancer factor 2cb isoform X1 [K04454]
fgf10b (131540645): fibroblast growth factor 10b [K04358]
cacna1ba (131540658): calcium channel, voltage-dependent, N type, alpha 1B subunit, a isoform X1 [K04849]
mapk1 (131540661): mitogen-activated protein kinase 1 [K04371; EC 2.7.11.24]
ntrk2b (131540693): neurotrophic tyrosine kinase, receptor, type 2b isoform X1 [K04360; EC 2.7.10.1]
131540710: TNF receptor-associated factor 2 [K03173; EC 2.3.2.27]
131540717: cytosolic phospholipase A2 [K16342; EC 3.1.1.4]
rps6ka4 (131540745): ribosomal protein S6 kinase alpha-4 [K16510; EC 2.7.11.1]
131540815: cytosolic phospholipase A2 [K16342; EC 3.1.1.4]
131540817: cytosolic phospholipase A2 [K16342; EC 3.1.1.4]
131540818: cytosolic phospholipase A2 [K16342; EC 3.1.1.4]
prkacab (131540829): cAMP-dependent protein kinase catalytic subunit alpha isoform X1 [K04345; EC 2.7.11.11]
june (131540839): junE proto-oncogene, AP-1 transcription factor subunit [K04448]
taok3b (131540871): serine/threonine-protein kinase TAO3 [K04429; EC 2.7.11.1]
rasgrf2b (131540942): ras-specific guanine nucleotide-releasing factor 2 isoform X1 [K12326]
131541104: cytosolic phospholipase A2 [K16342; EC 3.1.1.4]
131541107: cytosolic phospholipase A2 [K16342; EC 3.1.1.4]
gdnfb (131541163): glial cell line-derived neurotrophic factor [K05452]
ins (131541218): insulin [K04526]
rps6ka3a (131541242): ribosomal protein S6 kinase alpha-1 isoform X1 [K04373; EC 2.7.11.1]
tp53 (131541252): cellular tumor antigen p53 isoform X1 [K04451]
131541377: cytosolic phospholipase A2 [K16342; EC 3.1.1.4]
taok3a (131541609): serine/threonine-protein kinase TAO3 [K04429; EC 2.7.11.1]
mapkapk5 (131541618): MAP kinase-activated protein kinase 5 [K04442; EC 2.7.11.1]
hspb1 (131541643): heat shock protein beta-1 [K04455]
araf (131541667): serine/threonine-protein kinase A-Raf isoform X1 [K08845; EC 2.7.11.1]
map2k7 (131541690): dual specificity mitogen-activated protein kinase kinase 7 isoform X1 [K04431; EC 2.7.12.2]
tgfa (131541840): protransforming growth factor alpha isoform X1 [K08774]
tab1 (131541848): TGF-beta-activated kinase 1 and MAP3K7-binding protein 1 [K04403]
cacna2d2a (131541863): voltage-dependent calcium channel subunit alpha-2/delta-2a isoform X1 [K04859]
131541898: artemin [K25415]
gadd45ab (131542074): growth arrest and DNA-damage-inducible, alpha, b [K04402]
131542155: voltage-dependent T-type calcium channel subunit alpha-1I-like isoform X1 [K04856]
prkcaa (131542168): protein kinase C, alpha, a isoform X1 [K02677; EC 2.7.11.13]
si:ch73-383l1.1 (131542171): receptor tyrosine-protein kinase erbB-4 [K05085; EC 2.7.10.1]
131542212: protein kinase Npk [K04424; EC 2.7.11.25]
ddit3 (131542235): DNA damage-inducible transcript 3 protein [K04452]
fgf8b (131542332): fibroblast growth factor 8b isoform X1 [K04358]
map3k2 (131542360): mitogen-activated protein kinase kinase kinase 2 [K04420; EC 2.7.11.25]
ngfb (131542543): nerve growth factor [K02582]
cacng5a (131542553): calcium channel, voltage-dependent, gamma subunit 5a [K04870]
cacnb4b (131542555): voltage-dependent L-type calcium channel subunit beta-4b isoform X1 [K04865]
gng12b (131542622): guanine nucleotide-binding protein G(I)/G(S)/G(O) subunit gamma-12 [K04347]
grb2a (131542705): growth factor receptor-bound protein 2a [K04364]
erbb3a (131542724): receptor tyrosine-protein kinase erbB-3a isoform X1 [K05084; EC 2.7.10.1]
atf4a (131542936): cyclic AMP-dependent transcription factor ATF-4 isoform X1 [K04374]
cacng4a (131542965): LOW QUALITY PROTEIN: voltage-dependent calcium channel gamma-4 subunit [K04869]
cacng1a (131542966): calcium channel, voltage-dependent, gamma subunit 1a [K04866]
epha2a (131542978): LOW QUALITY PROTEIN: ephrin type-A receptor 2a [K05103; EC 2.7.10.1]
cacng2b (131543041): calcium channel, voltage-dependent, gamma subunit 2b [K04867]
arrb2b (131543225): arrestin, beta 2b [K04439]
rras2 (131543257): ras-related protein R-Ras2 isoform X1 [K07830]
131543330: cellular tumor antigen p53-like [K04451]
cacng3a (131543370): voltage-dependent calcium channel gamma-3 subunit [K04868]
ppp3r1b (131543458): calcineurin subunit B type 1b isoform X1 [K06268]
igf1rb (131543547): insulin-like growth factor 1b receptor isoform X1 [K05087; EC 2.7.10.1]
ptpn5 (131543591): tyrosine-protein phosphatase non-receptor type 5 isoform X1 [K18018; EC 3.1.3.48]
rela (131543637): transcription factor p65 [K04735]
ecsit (131543764): evolutionarily conserved signaling intermediate in Toll pathway, mitochondrial [K04405]
traf6 (131543819): TNF receptor-associated factor 6 [K03175; EC 2.3.2.27]
131543822: LOW QUALITY PROTEIN: mitogen-activated protein kinase kinase kinase 11 [K04419; EC 2.7.11.25]
hrasb (131543828): HRas proto-oncogene, GTPase b [K02833]
map2k5 (131544102): LOW QUALITY PROTEIN: dual specificity mitogen-activated protein kinase kinase 5 [K04463; EC 2.7.12.2]
mapk8ip1b (131544133): C-Jun-amino-terminal kinase-interacting protein 1 [K04434]
131544217: RAS guanyl-releasing protein 2 [K12361]
cacnb2a (131544229): voltage-dependent L-type calcium channel subunit beta-2a isoform X1 [K04863]
131544242: serine/threonine-protein phosphatase 2B catalytic subunit [K04348; EC 3.1.3.16]
bdnf (131544263): brain-derived neurotrophic factor isoform X1 [K04355]
tradd (131544350): tumor necrosis factor receptor type 1-associated DEATH domain protein [K03171]
fgf3 (131544446): fibroblast growth factor 3 [K04358]
fgf19 (131544447): fibroblast growth factor 19 [K22603]
fgf4 (131544448): fibroblast growth factor 4 [K04358]
fgf20a (131544465): fibroblast growth factor 20a [K04358]
map4k2 (131544629): mitogen-activated protein kinase kinase kinase kinase 2 isoform X1 [K04414; EC 2.7.11.1]
igf2a (131544710): insulin-like growth factor 2a [K13769]
nfatc3a (131544966): nuclear factor of activated T-cells, cytoplasmic 3 isoform X1 [K17333]
fgf17 (131545218): fibroblast growth factor 17 isoform X1 [K04358]
ikbkb (131545292): inhibitor of nuclear factor kappa-B kinase subunit beta [K07209; EC 2.7.11.10]
fgfr1a (131545319): fibroblast growth factor receptor 1-A isoform X1 [K04362; EC 2.7.10.1]
cacna1sb (131545431): calcium channel, voltage-dependent, L type, alpha 1S subunit, b [K04857]
mknk2b (131545456): MAP kinase-interacting serine/threonine-protein kinase 2b [K04372; EC 2.7.11.1]
rap1aa (131545529): RAP1A, member of RAS oncogene family a [K04353]
efna5b (131545611): ephrin-A5b isoform X1 [K05462]
cacna1ea (131545740): probable voltage-dependent R-type calcium channel subunit alpha-1E isoform X1 [K04852]
gadd45ga (131545764): growth arrest and DNA-damage-inducible, gamma a [K04402]
mapk13 (131545795): mitogen-activated protein kinase 13 isoform X1 [K04441; EC 2.7.11.24]
nras (131545807): GTPase NRas [K07828]
hspa1b (131545864): heat shock 70 kDa protein-like [K03283]
irak1 (131546124): interleukin-1 receptor-associated kinase 1 isoform X1 [K04730; EC 2.7.11.1]
ntrk2a (131546137): neurotrophic tyrosine kinase, receptor, type 2a isoform X1 [K04360; EC 2.7.10.1]
cacna2d3a (131546144): voltage-dependent calcium channel subunit alpha-2/delta-3 [K04860]
elk1 (131546156): ETS domain-containing protein Elk-1 [K04375]
cacna1db (131546233): voltage-dependent L-type calcium channel subunit alpha-1D isoform X1 [K04851]
mapk14a (131546272): mitogen-activated protein kinase 14A isoform X1 [K04441; EC 2.7.11.24]
cacna1fb (131546303): calcium channel, voltage-dependent, L type, alpha 1F subunit [K04853]
mapkapk2b (131546350): MAP kinase-activated protein kinase 2b [K04443; EC 2.7.11.1]
cacna1fa (131546383): voltage-dependent L-type calcium channel subunit alpha-1D [K04853]
fgf9 (131546610): fibroblast growth factor 7 isoform X1 [K04358]
atf2 (131546731): cyclic AMP-dependent transcription factor ATF-2 [K04450]
tgfbr2l (131546765): TGF-beta receptor type-2 [K04388; EC 2.7.11.30]
map3k20a (131546826): mitogen-activated protein kinase kinase kinase 20 isoform X1 [K04424; EC 2.7.11.25]
zmp:0000000936 (131546853): interleukin-1 receptor type 1 [K04386]
il1rl2 (131547004): interleukin-1 receptor type 1 isoform X1 [K04386]
map3k12 (131547056): mitogen-activated protein kinase kinase kinase 12 isoform X1 [K04423; EC 2.7.11.25]
map3k13 (131547098): mitogen-activated protein kinase kinase kinase 13 isoform X1 [K04422; EC 2.7.11.25]
cacnb4a (131547319): voltage-dependent L-type calcium channel subunit beta-4a [K04865]
mrasa (131547327): ras-related protein M-Ras isoform X1 [K07831]
131547520: receptor tyrosine-protein kinase erbB-4-like isoform X1 [K05085; EC 2.7.10.1]
fgf18b (131547778): fibroblast growth factor 18b [K04358]
map3k1 (131547897): mitogen-activated protein kinase kinase kinase 1 isoform X1 [K04416; EC 2.7.11.25]
mef2ca (131548111): myocyte enhancer factor 2ca isoform X1 [K04454]
nf1b (131548128): neurofibromin isoform X1 [K08052]
akt2l (131548207): v-akt murine thymoma viral oncogene homolog 2, like [K04456; EC 2.7.11.1]
il1b (131548225): interleukin-1 beta [K04519]
fgfr1b (131548345): fibroblast growth factor receptor 1b [K04362; EC 2.7.10.1]
rasa1b (131548392): ras GTPase-activating protein 1 [K04352]
ppp3ccb (131548457): protein phosphatase 3, catalytic subunit, gamma isozyme, b isoform X1 [K04348; EC 3.1.3.16]
akt3b (131548459): RAC-gamma serine/threonine-protein kinase [K04456; EC 2.7.11.1]
hspa8 (131548586): heat shock cognate 71 kDa protein [K03283]
arrb2a (131548645): arrestin, beta 2a isoform X1 [K04439]
gdnfa (131548758): LOW QUALITY PROTEIN: glial cell line-derived neurotrophic factor [K05452]
rasgrf2a (131548776): LOW QUALITY PROTEIN: ras-specific guanine nucleotide-releasing factor 2 [K12326]
sos1 (131548892): son of sevenless homolog 1 [K03099]
elk4 (131548956): ETS domain-containing protein Elk-4 isoform X1 [K04376]
vegfd (131549034): vascular endothelial growth factor D isoform X1 [K05449]
vegfc (131549071): vascular endothelial growth factor C isoform X1 [K05449]
dusp7 (131549089): dual specificity protein phosphatase 7 [K04459; EC 3.1.3.16, 3.1.3.48]
map4k3a (131549091): mitogen-activated protein kinase kinase kinase kinase 3 isoform X1 [K04406; EC 2.7.11.1]
nrtn (131549180): LOW QUALITY PROTEIN: neurturin [K25414]
raf1b (131549244): RAF proto-oncogene serine/threonine-protein kinase isoform X1 [K04366; EC 2.7.11.1]
cdc42 (131549282): cell division control protein 42 homolog isoform X1 [K04393]
mknk1 (131549289): LOW QUALITY PROTEIN: MAP kinase-interacting serine/threonine-protein kinase 1 [K04372; EC 2.7.11.1]
gadd45ba (131549350): growth arrest and DNA-damage-inducible, beta a [K04402]
rap1ab (131549384): ras-related protein rap1ab [K04353]
mapkapk2a (131549437): MAP kinase-activated protein kinase 2 [K04443; EC 2.7.11.1]
mapkapk3 (131549572): MAP kinase-activated protein kinase 3 [K04444; EC 2.7.11.1]
131549627: ephrin-A2-like [K05462]
mapk14b (131549668): mitogen-activated protein kinase 14B isoform X1 [K04441; EC 2.7.11.24]
cacna1da (131549742): calcium channel, voltage-dependent, L type, alpha 1D subunit, a isoform X1 [K04851]
cacna2d3 (131549743): voltage-dependent calcium channel subunit alpha-2/delta-3 isoform X1 [K04860]
csf1a (131549842): macrophage colony-stimulating factor 1a isoform X1 [K05453]
cacna1ab (131549851): calcium channel, voltage-dependent, P/Q type, alpha 1A subunit, b isoform X1 [K04344]
prkacba (131549854): protein kinase, cAMP-dependent, catalytic, beta a [K04345; EC 2.7.11.11]
map3k8 (131550508): mitogen-activated protein kinase kinase kinase 8 [K04415; EC 2.7.11.25]
map2k4b (131550610): dual specificity mitogen-activated protein kinase kinase 4b isoform X1 [K04430; EC 2.7.12.2]
erbb2 (131550671): receptor tyrosine-protein kinase erbB-2 [K05083; EC 2.7.10.1]
cacna1g (131550723): voltage-dependent T-type calcium channel subunit alpha-1G [K04854]
taok2b (131550741): serine/threonine-protein kinase TAO2 [K04429; EC 2.7.11.1]
ppm1bb (131550747): protein phosphatase 1bb isoform X1 [K04461; EC 3.1.3.16]
gng12a (131550767): guanine nucleotide-binding protein G(I)/G(S)/G(O) subunit gamma-12a [K04347]
dusp3a (131550800): dual specificity protein phosphatase 3 [K17614; EC 3.1.3.16, 3.1.3.48]
mapk8b (131550853): mitogen-activated protein kinase 8 isoform X1 [K04440; EC 2.7.11.24]
rac1a (131551015): ras-related C3 botulinum toxin substrate 1 [K04392]
mapk7 (131551075): LOW QUALITY PROTEIN: mitogen-activated protein kinase 7 [K04464; EC 2.7.11.24]
rac3b (131551082): ras-related C3 botulinum toxin substrate 3b [K07861]
map2k6 (131551136): dual specificity mitogen-activated protein kinase kinase 6 [K04433; EC 2.7.12.2]
ngfrb (131551422): nerve growth factor receptor b isoform X1 [K02583]
mapta (131551462): microtubule-associated protein tau isoform X1 [K04380]
angpt2a (131551755): angiopoietin-2a [K05466]
srfb (131551792): serum response factor b isoform X1 [K04378]
131551829: nuclear factor of kappa light polypeptide gene enhancer in B-cells 2 [K04469]
map3k4 (131551844): mitogen-activated protein kinase kinase kinase 4 isoform X1 [K04428; EC 2.7.11.25]
ppp3r1a (131551948): calcineurin subunit B type 1 [K06268]
map3k21 (131552214): mitogen-activated protein kinase kinase kinase 21 isoform X1 [K17534; EC 2.7.11.25]
mapk8a (131552218): mitogen-activated protein kinase 8 isoform X1 [K04440; EC 2.7.11.24]
map2k2b (131552281): dual specificity mitogen-activated protein kinase kinase 2b [K04369; EC 2.7.12.2]
fgf8a (131552303): fibroblast growth factor 8 isoform X1 [K04358]
ret (131552326): proto-oncogene tyrosine-protein kinase receptor Ret isoform X1 [K05126; EC 2.7.10.1]
ppm1ba (131552343): protein phosphatase 1B [K04461; EC 3.1.3.16]
fgfr3 (131552377): fibroblast growth factor receptor 3 isoform X1 [K05094; EC 2.7.10.1]
map3k9 (131552403): LOW QUALITY PROTEIN: mitogen-activated protein kinase kinase kinase 9 [K04417; EC 2.7.11.25]
akt3a (131552423): RAC-gamma serine/threonine-protein kinase isoform X1 [K04456; EC 2.7.11.1]
sos2 (131552620): son of sevenless homolog 2 [K03099]
chuk (131552635): inhibitor of nuclear factor kappa-B kinase subunit alpha [K04467; EC 2.7.11.10]
rps6ka2 (131552697): ribosomal protein S6 kinase alpha-2 isoform X1 [K04373; EC 2.7.11.1]
fgfr2 (131552727): fibroblast growth factor receptor 2 [K05093; EC 2.7.10.1]
cdc25b (131552774): M-phase inducer phosphatase 2 [K05866; EC 3.1.3.48]
lamtor3 (131552789): ragulator complex protein LAMTOR3 [K04370]
ppm1aa (131552793): protein phosphatase 1A isoform X1 [K04457; EC 3.1.3.16]
131552848: artemin [K25415]
fgf18a (131552887): fibroblast growth factor 18a [K04358]
egf (131552902): pro-epidermal growth factor isoform X1 [K04357]
casp3b (131552912): caspase-3b isoform X1 [K02187; EC 3.4.22.56]
rps6kal (131552968): ribosomal protein S6 kinase alpha-6 isoform X1 [K04373; EC 2.7.11.1]
rapgef2b (131552986): rap guanine nucleotide exchange factor 2 isoform X1 [K08018]
csf1ra (131552990): macrophage colony-stimulating factor 1 receptor [K05090; EC 2.7.10.1]
si:zfos-2326c3.2 (131553041): mitogen-activated protein kinase kinase kinase kinase 4 isoform X1 [K04407; EC 2.7.11.1]
nfkb1 (131553086): LOW QUALITY PROTEIN: nuclear factor NF-kappa-B p105 subunit [K02580]
pdgfrb (131553121): platelet-derived growth factor receptor beta isoform X1 [K05089; EC 2.7.10.1]
pak2a (131553262): LOW QUALITY PROTEIN: serine/threonine-protein kinase PAK 2a [K04410; EC 2.7.11.1]
fgf2 (131553310): fibroblast growth factor 2 [K18497]
dusp1 (131553421): dual specificity protein phosphatase 1 [K21278; EC 3.1.3.16, 3.1.3.48]
ppp3cb (131553469): LOW QUALITY PROTEIN: serine/threonine-protein phosphatase 2B catalytic subunit beta isoform [K04348; EC 3.1.3.16]
fgf16 (131553489): fibroblast growth factor 16 [K04358]
kdrl (131553494): vascular endothelial growth factor receptor kdr-like [K05096; EC 2.7.10.1]
fgf20b (131553575): LOW QUALITY PROTEIN: fibroblast growth factor 20b [K04358]
fgf1a (131553762): putative fibroblast growth factor 1 isoform X1 [K18496]
tgfb5 (131553788): transforming growth factor beta-2 proprotein [K13376]
insra (131553823): insulin receptor a isoform X1 [K04527; EC 2.7.10.1]
flt4 (131553902): vascular endothelial growth factor receptor 3 isoform X1 [K05097; EC 2.7.10.1]
insb (131553957): preproinsulin b [K04526]
pdgfc (131553973): platelet-derived growth factor C isoform X1 [K05450]
nlk2 (131554074): serine/threonine-protein kinase NLK [K04468; EC 2.7.11.24]
hsc70 (131554078): heat shock cognate 71 kDa protein [K03283]
hspa8b (131554100): LOW QUALITY PROTEIN: heat shock protein family A (Hsp70) member 8b [K03283]
taok1a (131554183): serine/threonine-protein kinase TAO1 [K04429; EC 2.7.11.1]
arrb1 (131554376): beta-arrestin-1 [K04439]
crk (131554391): adapter molecule crk [K04438]
mecom (131554413): MDS1 and EVI1 complex locus protein EVI1-A isoform X1 [K04462; EC 2.1.1.367]

[Compounds on the reference map, across all species]
Calcium cation; Diacylglycerol; Lipopolysaccharide; 3',5'-Cyclic AMP; D-myo-Inositol 1,4,5-trisphosphate

[Diseases]
Short-rib thoracic dysplasia (H02157)

[Related pathways]
Phosphatidylinositol signaling system; Cell cycle; p53 signaling pathway; Apoptosis; Wnt signaling pathway
